Organism: Petunia axillaris
Source: PlantRegMap
Method: promoter scan with the factor's binding motif, no further support

Genes with the motif in their promoter (401):
Peaxi162Scf00000g00708, Peaxi162Scf00001g03910, Peaxi162Scf00002g00013, Peaxi162Scf00002g00019, Peaxi162Scf00002g01416, Peaxi162Scf00002t00091, Peaxi162Scf00003g00529, Peaxi162Scf00003g01723, Peaxi162Scf00003g02825, Peaxi162Scf00003g02839, Peaxi162Scf00004g01518, Peaxi162Scf00006g02414, Peaxi162Scf00007g01343, Peaxi162Scf00008g00438, Peaxi162Scf00008g01815, Peaxi162Scf00008g01918, Peaxi162Scf00010g00362, Peaxi162Scf00011t00071, Peaxi162Scf00013t00011, Peaxi162Scf00015g00025, Peaxi162Scf00015g00243, Peaxi162Scf00015g02810, Peaxi162Scf00016g01533, Peaxi162Scf00016g01742, Peaxi162Scf00016g02253,
Peaxi162Scf00018g00193, Peaxi162Scf00018g00252, Peaxi162Scf00021g01219, Peaxi162Scf00021g02112, Peaxi162Scf00021g02113, Peaxi162Scf00022g01210, Peaxi162Scf00025g02826, Peaxi162Scf00026g00026, Peaxi162Scf00026g02515, Peaxi162Scf00030g00042, Peaxi162Scf00032g00017, Peaxi162Scf00032g00026, Peaxi162Scf00032g02619, Peaxi162Scf00032g02724, Peaxi162Scf00033g00212, Peaxi162Scf00033g02825, Peaxi162Scf00035g02519, Peaxi162Scf00035g02918, Peaxi162Scf00036g00318, Peaxi162Scf00036g02124, Peaxi162Scf00037g00813, Peaxi162Scf00038g00120, Peaxi162Scf00038g00920, Peaxi162Scf00038g01136, Peaxi162Scf00038g01725,
Peaxi162Scf00039g02111, Peaxi162Scf00041g00091, Peaxi162Scf00041g00128, Peaxi162Scf00042g00215, Peaxi162Scf00042g02617, Peaxi162Scf00042g02729, Peaxi162Scf00043g00272, Peaxi162Scf00043g02712, Peaxi162Scf00045g00028, Peaxi162Scf00045g00628, Peaxi162Scf00045g00811, Peaxi162Scf00045g01641, Peaxi162Scf00045g01736, Peaxi162Scf00045g01939, Peaxi162Scf00045g01945, Peaxi162Scf00046g00021, Peaxi162Scf00046g00171, Peaxi162Scf00047g00327, Peaxi162Scf00047g00728, Peaxi162Scf00050g00632, Peaxi162Scf00053g00006, Peaxi162Scf00057g00228, Peaxi162Scf00057g10136, Peaxi162Scf00058g00007, Peaxi162Scf00058g00155,
Peaxi162Scf00058g02111, Peaxi162Scf00058g02410, Peaxi162Scf00059g02110, Peaxi162Scf00060g00124, Peaxi162Scf00061g00917, Peaxi162Scf00064g00122, Peaxi162Scf00064g00910, Peaxi162Scf00064g01134, Peaxi162Scf00065g00521, Peaxi162Scf00065g10111, Peaxi162Scf00068g01812, Peaxi162Scf00069g00161, Peaxi162Scf00069g01710, Peaxi162Scf00071g00139, Peaxi162Scf00071g00649, Peaxi162Scf00072g00059, Peaxi162Scf00072g01014, Peaxi162Scf00074g00019, Peaxi162Scf00074g01023, Peaxi162Scf00076g10023, Peaxi162Scf00077g00125, Peaxi162Scf00078g00825, Peaxi162Scf00079g00137, Peaxi162Scf00079g00249, Peaxi162Scf00079g02322,
Peaxi162Scf00080g00161, Peaxi162Scf00082g00013, Peaxi162Scf00082g10216, Peaxi162Scf00083g01719, Peaxi162Scf00083g01720, Peaxi162Scf00084g00922, Peaxi162Scf00088g01117, Peaxi162Scf00092g00321, Peaxi162Scf00095g00217, Peaxi162Scf00096g00152, Peaxi162Scf00097g00072, Peaxi162Scf00097g00073, Peaxi162Scf00098g00155, Peaxi162Scf00102g00189, Peaxi162Scf00102g01130, Peaxi162Scf00102g01432, Peaxi162Scf00102g01857, Peaxi162Scf00106g00109, Peaxi162Scf00106g01215, Peaxi162Scf00111g00008, Peaxi162Scf00111g00021, Peaxi162Scf00111g00115, Peaxi162Scf00111g00125, Peaxi162Scf00115g00132, Peaxi162Scf00117g00418,
Peaxi162Scf00117g00711, Peaxi162Scf00118g00223, Peaxi162Scf00121g00101, Peaxi162Scf00121g00617, Peaxi162Scf00121g02015, Peaxi162Scf00122t00061, Peaxi162Scf00123g00176, Peaxi162Scf00124g00044, Peaxi162Scf00126g00093, Peaxi162Scf00126g00814, Peaxi162Scf00128g00025, Peaxi162Scf00129g01676, Peaxi162Scf00131g00007, Peaxi162Scf00131g00027, Peaxi162Scf00134g00033, Peaxi162Scf00134g02031, Peaxi162Scf00137g01812, Peaxi162Scf00140g00310, Peaxi162Scf00140g01345, Peaxi162Scf00140g01352, Peaxi162Scf00140g01356, Peaxi162Scf00141g00336, Peaxi162Scf00147g00038, Peaxi162Scf00148g00114, Peaxi162Scf00149g00049,
Peaxi162Scf00151g00313, Peaxi162Scf00151g00811, Peaxi162Scf00152t00131, Peaxi162Scf00153g01013, Peaxi162Scf00154g01023, Peaxi162Scf00154g01138, Peaxi162Scf00154g01147, Peaxi162Scf00156g00062, Peaxi162Scf00158g10012, Peaxi162Scf00159g00034, Peaxi162Scf00159g00912, Peaxi162Scf00159g01112, Peaxi162Scf00160g00921, Peaxi162Scf00160g01336, Peaxi162Scf00161g00512, Peaxi162Scf00162g00416, Peaxi162Scf00164g00091, Peaxi162Scf00164g00218, Peaxi162Scf00165g01320, Peaxi162Scf00166g01119, Peaxi162Scf00169g00035, Peaxi162Scf00171g00027, Peaxi162Scf00171g00065, Peaxi162Scf00171g00130, Peaxi162Scf00177g00512,
Peaxi162Scf00178g00411, Peaxi162Scf00182g00101, Peaxi162Scf00183g00021, Peaxi162Scf00185g00818, Peaxi162Scf00189g00519, Peaxi162Scf00192g00114, Peaxi162Scf00197t00001, Peaxi162Scf00198g00514, Peaxi162Scf00198g00515, Peaxi162Scf00199g00810, Peaxi162Scf00201g00333, Peaxi162Scf00202g00046, Peaxi162Scf00207g00340, Peaxi162Scf00207g00948, Peaxi162Scf00207g01214, Peaxi162Scf00207g01428, Peaxi162Scf00207g01541, Peaxi162Scf00210g00225, Peaxi162Scf00213g00071, Peaxi162Scf00223g00031, Peaxi162Scf00224g00092, Peaxi162Scf00225g00095, Peaxi162Scf00226g00820, Peaxi162Scf00226g00923, Peaxi162Scf00228g00041,
Peaxi162Scf00235g00821, Peaxi162Scf00241g00524, Peaxi162Scf00242g00025, Peaxi162Scf00244g01418, Peaxi162Scf00263g00122, Peaxi162Scf00263g00522, Peaxi162Scf00269g00034, Peaxi162Scf00271g00133, Peaxi162Scf00273g00033, Peaxi162Scf00274g00617, Peaxi162Scf00274g00747, Peaxi162Scf00286g00335, Peaxi162Scf00286g00533, Peaxi162Scf00286g00825, Peaxi162Scf00286t00001, Peaxi162Scf00288g01016, Peaxi162Scf00297g01024, Peaxi162Scf00299g01126, Peaxi162Scf00304g00011, Peaxi162Scf00309g00510, Peaxi162Scf00314g00033, Peaxi162Scf00314g00530, Peaxi162Scf00314g01028, Peaxi162Scf00316g00339, Peaxi162Scf00317g00022,
Peaxi162Scf00318g00811, Peaxi162Scf00319g00523, Peaxi162Scf00321g00008, Peaxi162Scf00322g01116, Peaxi162Scf00324g00512, Peaxi162Scf00328g00820, Peaxi162Scf00329g00432, Peaxi162Scf00331g00061, Peaxi162Scf00335g01510, Peaxi162Scf00345g00098, Peaxi162Scf00345g00816, Peaxi162Scf00348g00053, Peaxi162Scf00348g00109, Peaxi162Scf00354g00224, Peaxi162Scf00357g00730, Peaxi162Scf00359g01115, Peaxi162Scf00361g00079, Peaxi162Scf00361g00312, Peaxi162Scf00362g00315, Peaxi162Scf00362g01054, Peaxi162Scf00363g00412, Peaxi162Scf00366g00066, Peaxi162Scf00367g00073, Peaxi162Scf00368g00111, Peaxi162Scf00371g00087,
Peaxi162Scf00373t00083, Peaxi162Scf00375g01017, Peaxi162Scf00377g00830, Peaxi162Scf00378g00520, Peaxi162Scf00383g00610, Peaxi162Scf00383t00042, Peaxi162Scf00389g00932, Peaxi162Scf00390g00043, Peaxi162Scf00393g00043, Peaxi162Scf00394g00813, Peaxi162Scf00395g00318, Peaxi162Scf00395t00074, Peaxi162Scf00398g00810, Peaxi162Scf00400g00512, Peaxi162Scf00406g00236, Peaxi162Scf00418g00095, Peaxi162Scf00420g00133, Peaxi162Scf00420g00514, Peaxi162Scf00420g00545, Peaxi162Scf00420t00011, Peaxi162Scf00431g00710, Peaxi162Scf00441g00624, Peaxi162Scf00444g00084, Peaxi162Scf00450g00869, Peaxi162Scf00450g10025,
Peaxi162Scf00451g00821, Peaxi162Scf00455g00112, Peaxi162Scf00455g00139, Peaxi162Scf00459g00833, Peaxi162Scf00463g00001, Peaxi162Scf00469g00824, Peaxi162Scf00473g00082, Peaxi162Scf00473g00120, Peaxi162Scf00477g00022, Peaxi162Scf00479g00310, Peaxi162Scf00481g00041, Peaxi162Scf00487g00314, Peaxi162Scf00488g00923, Peaxi162Scf00493g00016, Peaxi162Scf00504g00001, Peaxi162Scf00507g00007, Peaxi162Scf00516g00671, Peaxi162Scf00519g00043, Peaxi162Scf00526g00073, Peaxi162Scf00527g00037, Peaxi162Scf00538g00314, Peaxi162Scf00550g00448, Peaxi162Scf00565g00821, Peaxi162Scf00565g00827, Peaxi162Scf00585g00044,
Peaxi162Scf00596g00105, Peaxi162Scf00603g00110, Peaxi162Scf00618g00626, Peaxi162Scf00622g00010, Peaxi162Scf00637g00111, Peaxi162Scf00658g00425, Peaxi162Scf00660g00046, Peaxi162Scf00664g00015, Peaxi162Scf00665g00319, Peaxi162Scf00679g00411, Peaxi162Scf00683g00162, Peaxi162Scf00684g00574, Peaxi162Scf00688g00363, Peaxi162Scf00689g00421, Peaxi162Scf00699g00326, Peaxi162Scf00699g00650, Peaxi162Scf00699g10015, Peaxi162Scf00700g00533, Peaxi162Scf00705g00001, Peaxi162Scf00705g00018, Peaxi162Scf00705g00114, Peaxi162Scf00710g00537, Peaxi162Scf00717g00318, Peaxi162Scf00721g00003, Peaxi162Scf00723g00041,
Peaxi162Scf00725g00025, Peaxi162Scf00732g00451, Peaxi162Scf00744g00356, Peaxi162Scf00760g00219, Peaxi162Scf00779g00113, Peaxi162Scf00780g00013, Peaxi162Scf00786g00028, Peaxi162Scf00786g00124, Peaxi162Scf00786g00443, Peaxi162Scf00791g00428, Peaxi162Scf00793g00215, Peaxi162Scf00797g00111, Peaxi162Scf00800g00054, Peaxi162Scf00801g00218, Peaxi162Scf00801g00310, Peaxi162Scf00815g00314, Peaxi162Scf00817g00117, Peaxi162Scf00824g00019, Peaxi162Scf00830g00048, Peaxi162Scf00830g00067, Peaxi162Scf00836g00322, Peaxi162Scf00845g00218, Peaxi162Scf00853g00214, Peaxi162Scf00856g00014, Peaxi162Scf00858g00311,
Peaxi162Scf00872g00019, Peaxi162Scf00877g00020, Peaxi162Scf00878g00016, Peaxi162Scf00879g00018, Peaxi162Scf00886g00018, Peaxi162Scf00908g00110, Peaxi162Scf00911g00004, Peaxi162Scf00946g00021, Peaxi162Scf00962g00024, Peaxi162Scf00972g00027, Peaxi162Scf00977g00002, Peaxi162Scf00987g00413, Peaxi162Scf00992g00312, Peaxi162Scf00993g00326, Peaxi162Scf00994g00001, Peaxi162Scf01010g00215, Peaxi162Scf01012g00020, Peaxi162Scf01018g00311, Peaxi162Scf01042g00019, Peaxi162Scf01058g00146, Peaxi162Scf01058g00149, Peaxi162Scf01064g00222, Peaxi162Scf01067g00114, Peaxi162Scf01089g00016, Peaxi162Scf01103g00215,
Peaxi162Scf01131g00116, Peaxi162Scf01141g00013, Peaxi162Scf01149g00019, Peaxi162Scf01149g00034, Peaxi162Scf01149g00312, Peaxi162Scf01157g00110, Peaxi162Scf01158g00042, Peaxi162Scf01159g00027, Peaxi162Scf01181g00019, Peaxi162Scf01216g00039, Peaxi162Scf01285g00007, Peaxi162Scf01316g00002, Peaxi162Scf01329g00017, Peaxi162Scf01468g00004, Peaxi162Scf01526g00019, Peaxi162Scf01574g00026, Peaxi162Scf01626g00015, Peaxi162Scf01626g00017, Peaxi162Scf01719g00013, Peaxi162Scf01853g00014, Peaxi162Scf01967t00001, Peaxi162Scf01972g00025, Peaxi162Scf02118g00003, Peaxi162Scf02148g00023, Peaxi162Scf03028g00023,
Peaxi162Scf13660g00002

Regulon: Peaxi162Scf00420g00640 targets
